Organism: Zea mays
Source: MapMan bin assignment (MapMan store resource 537)

Component SMC1/TTN8 (1):
LOC100272324

Component SMC3/TTN7 (1):
- LOC103630807 (structural maintenance of chromosomes protein 3)

Mitotic-specific Kleisin-type component SCC1 (2):
- LOC100304299 (Sister chromatid cohesion 1 protein 3)
- LOC100383357 (uncharacterized LOC100383357)

Meiotic-specific Kleisin-type component SYN1 (2):
Zm00001d039133, LOC732730

Component SCC3 (1):
LOC103648187

MapMan bin: Cell division > cell cycle organisation > sister chromatid separation > cohesin regulator complex
Identifier: 13.2.5.1
Parent bin: Cell division > cell cycle organisation > sister chromatid separation
Child terms with annotated genes: Cell division > cell cycle organisation > sister chromatid separation > cohesin regulator complex > component SMC1/TTN8 (1); Cell division > cell cycle organisation > sister chromatid separation > cohesin regulator complex > component SMC3/TTN7 (1); Cell division > cell cycle organisation > sister chromatid separation > cohesin regulator complex > mitotic-specific Kleisin-type component SCC1 (2); Cell division > cell cycle organisation > sister chromatid separation > cohesin regulator complex > meiotic-specific Kleisin-type component SYN1 (2); Cell division > cell cycle organisation > sister chromatid separation > cohesin regulator complex > component SCC3 (1)
